N-Glycan biosynthesis - Diaphorina citri (Asian citrus psyllid)
KEGG pathway dci00510
Organism: Diaphorina citri (Asian citrus psyllid) (Eukaryotes > Animals > Insects > other Insecta)
The steps and any description are KEGG's general ones. This genome's genes are matched to them by orthology.
Class: Metabolism > Glycan biosynthesis and metabolism

## N-glycan precursor trimming (module M00073, complete in this genome)
1. (Glc)3 (GlcNAc)2 (Man)9 (Asn)1 => (Glc)2 (GlcNAc)2 (Man)9 (Asn)1. H2O + G00009 <=> beta-D-Glucose + G00171 (R05979, EC 3.2.1.106). Catalysed by mannosyl-oligosaccharide glucosidase: GCS1 (103515416).
2. (Glc)2 (GlcNAc)2 (Man)9 (Asn)1 => (Glc)1 (GlcNAc)2 (Man)9 (Asn)1. H2O + G00171 <=> D-Glucose + G00010 (R05980, EC 3.2.1.207). Catalysed by mannosyl-oligosaccharide alpha-1,3-glucosidase: 103517213.
3. (Glc)1 (GlcNAc)2 (Man)9 (Asn)1 => (GlcNAc)2 (Man)9 (Asn)1. H2O + G00010 <=> D-Glucose + G00011 (R05981, EC 3.2.1.207). Catalysed by mannosyl-oligosaccharide alpha-1,3-glucosidase: 103517213.
4. (GlcNAc)2 (Man)9 (Asn)1 => (GlcNAc)2 (Man)8 (Asn)1. H2O + G00011 <=> D-Mannose + G10694 (R06722, EC 3.2.1.209). Catalysed by endoplasmic reticulum Man9GlcNAc2 1,2-alpha-mannosidase: 103512631, 103521396.
5. (GlcNAc)2 (Man)8 (Asn)1 => (GlcNAc)2 (Man)5 (Asn)1. G10694 + 3 H2O <=> G00012 + 3 D-Mannose (R12479, EC 3.2.1.113). Catalysed by mannosyl-oligosaccharide alpha-1,2-mannosidase: 103506272.

## N-glycan precursor biosynthesis (module M00055, partly present)
1. Dolichyl phosphate => N-Acetyl-D-glucosaminyldiphosphodolichol. UDP-N-acetyl-alpha-D-glucosamine + Dolichyl phosphate <=> UMP + N-Acetyl-D-glucosaminyldiphosphodolichol (R05969, EC 2.7.8.15). Catalysed by UDP-N-acetylglucosamine--dolichyl-phosphate N-acetylglucosaminephosphotransferase: Alg7 (103519809).
2. N-Acetyl-D-glucosaminyldiphosphodolichol => N,N'-Chitobiosyldiphosphodolichol. UDP-N-acetyl-D-glucosamine + N-Acetyl-D-glucosaminyldiphosphodolichol <=> UDP + N,N'-Chitobiosyldiphosphodolichol (R05970, EC 2.4.1.141). Catalysed by beta-1,4-N-acetylglucosaminyltransferase: Alg14 (103512452).
3. N,N'-Chitobiosyldiphosphodolichol => (GlcNAc)2 (Man)1 (PP-Dol)1. GDP-D-mannose + N,N'-Chitobiosyldiphosphodolichol <=> GDP + G00003 (R05972, EC 2.4.1.142). Catalysed by beta-1,4-mannosyltransferase: Alg1 (103508500).
4. (GlcNAc)2 (Man)1 (PP-Dol)1 => (GlcNAc)2 (Man)2 (PP-Dol)1. GDP-D-mannose + G00003 <=> GDP + G00004 (R05973, EC 2.4.1.132). Catalysed by alpha-1,3/alpha-1,6-mannosyltransferase: Alg2 (103512674).
5. (GlcNAc)2 (Man)2 (PP-Dol)1 => (GlcNAc)2 (Man)3 (PP-Dol)1. GDP-D-mannose + G00004 <=> GDP + G00005 (R06238, EC 2.4.1.257). Catalysed by alpha-1,3/alpha-1,6-mannosyltransferase: Alg2.
6. (GlcNAc)2 (Man)3 (PP-Dol)1 => (GlcNAc)2 (Man)4 (PP-Dol)1. G00005 + GDP-D-mannose <=> G10526 + GDP (R06127, EC 2.4.1.131). Catalysed by alpha-1,2-mannosyltransferase: Alg11 (103505222), 103523042.
7. (GlcNAc)2 (Man)4 (PP-Dol)1 => (GlcNAc)2 (Man)5 (PP-Dol)1. G10526 + GDP-D-mannose <=> G00006 + GDP (R06128, EC 2.4.1.131). Catalysed by alpha-1,2-mannosyltransferase: Alg11, 103523042.
8. (GlcNAc)2 (Man)5 (PP-Dol)1 => (GlcNAc)2 (Man)6 (PP-Dol)1. Dolichyl phosphate D-mannose + G00006 <=> Dolichyl phosphate + G10595 (R06258, EC 2.4.1.258). Catalysed by alpha-1,3-mannosyltransferase: Alg3 (103504828).
9. (GlcNAc)2 (Man)6 (PP-Dol)1 => (GlcNAc)2 (Man)7 (PP-Dol)1. Dolichyl phosphate D-mannose + G10595 <=> Dolichyl phosphate + G10596 (R06259, EC 2.4.1.259). Catalysed by alpha-1,2-mannosyltransferase: Alg9 (113467602).
10. (GlcNAc)2 (Man)7 (PP-Dol)1 => (GlcNAc)2 (Man)8 (PP-Dol)1. Dolichyl phosphate D-mannose + G10596 <=> Dolichyl phosphate + G10597 (R06260, EC 2.4.1.260). Catalysed by alpha-1,6-mannosyltransferase: Alg12 (103519096), 108252388.
11. (GlcNAc)2 (Man)8 (PP-Dol)1 => (GlcNAc)2 (Man)9 (PP-Dol)1. Dolichyl phosphate D-mannose + G10597 <=> Dolichyl phosphate + G00007 (R06261, EC 2.4.1.261). Catalysed by alpha-1,2-mannosyltransferase: Alg9.
12. From the substrate of step 1: Dolichyl phosphate => Dolichyl beta-D-glucosyl phosphate. UDP-glucose + Dolichyl phosphate <=> UDP + Dolichyl beta-D-glucosyl phosphate (R01005, EC 2.4.1.117). Catalysed by dolichyl-phosphate beta-glucosyltransferase: wol (103510627).
13. Dolichyl beta-D-glucosyl phosphate + (GlcNAc)2 (Man)9 (PP-Dol)1 => (Glc)1 (GlcNAc)2 (Man)9 (PP-Dol)1. Dolichyl D-glucosyl phosphate + G00007 <=> Dolichyl phosphate + G10598 (R06262, EC 2.4.1.267). Catalysed by alpha-1,3-glucosyltransferase: gny (103516366).
14. (Glc)1 (GlcNAc)2 (Man)9 (PP-Dol)1 => (Glc)2 (GlcNAc)2 (Man)9 (PP-Dol)1. Reaction R06263. No gene is listed for this step.
15. (Glc)2 (GlcNAc)2 (Man)9 (PP-Dol)1 => (Glc)3 (GlcNAc)2 (Man)9 (PP-Dol)1. Dolichyl D-glucosyl phosphate + G10599 <=> Dolichyl phosphate + G00008 (R06264, EC 2.4.1.256). Catalysed by alpha-1,2-glucosyltransferase: Alg10 (103507241).

## Further reactions
  (GlcNAc)3 (Man)3 (Asn)1 => (GlcNAc)4 (Man)3 (Asn)1. UDP-N-acetyl-D-glucosamine + G00014 <=> UDP + G00015 (R05985, EC 2.4.1.143). Catalysed by alpha-1,6-mannosyl-glycoprotein beta-1,2-N-acetylglucosaminyltransferase: Mgat2 (103507233).
  (GlcNAc)4 (Man)3 (Asn)1 => (GlcNAc)5 (Man)3 (Asn)1. UDP-N-acetyl-D-glucosamine + G00015 <=> UDP + G00020 (R05987, EC 2.4.1.145). Catalysed by alpha-1,3-mannosylglycoprotein beta-1,4-N-acetylglucosaminyltransferase A/B: 103505621, 113465947.
  (GlcNAc)4 (Man)3 (Asn)1 => Core fucose. GDP-L-fucose + G00015 <=> GDP + Core fucose (R05988, EC 2.4.1.68). Catalysed by glycoprotein 6-alpha-L-fucosyltransferase: 103505054, 103516709.
  (Glc)3 (GlcNAc)2 (Man)9 (PP-Dol)1 + Protein asparagine => Dolichyl diphosphate + (Glc)3 (GlcNAc)2 (Man)9 (Asn)1. Protein asparagine + G00008 <=> Dolichyl diphosphate + G00009 (R05976, EC 2.4.99.18). Catalysed by dolichyl-diphosphooligosaccharide---protein glycosyltransferase: 103515080, 103518322; dolichyl-diphosphooligosaccharide---protein glycosyltransferase subunit DAD1/OST2: Dad1 (103507955); dolichyl-diphosphooligosaccharide---protein glycosyltransferase subunit DDOST/WBP1: 103524012; dolichyl-diphosphooligosaccharide---protein glycosyltransferase subunit MAGT1/TUSC3: 103522443, 103523206; oligosaccharyltransferase complex subunit OSTC: 103504992; transmembrane protein 258: 103521929, 103521930, 108251859; dolichyl-diphosphooligosaccharide--protein glycosyltransferase subunit KCP2: 103523906.
  Dolichol => Dolichyl phosphate. CTP + Dolichol <=> CDP + Dolichyl phosphate (R01018, EC 2.7.1.108). Catalysed by dolichol kinase: Dolk (103519479).
  GDP-mannose + Dolichyl phosphate => Dolichyl phosphate D-mannose. GDP-mannose + Dolichyl phosphate <=> GDP + Dolichyl phosphate D-mannose (R01009, EC 2.4.1.83). Catalysed by dolichol-phosphate mannosyltransferase: 103523479, 103523480; dolichol-phosphate mannosyltransferase subunit 3: Dpm3 (103520615).
  (GlcNAc)2 (Man)5 (Asn)1 => (GlcNAc)3 (Man)5 (Asn)1. UDP-N-acetyl-D-glucosamine + G00012 <=> UDP + G00013 (R05983, EC 2.4.1.101). Catalysed by alpha-1,3-mannosyl-glycoprotein beta-1,2-N-acetylglucosaminyltransferase: 103514339, 103523282.
  Dolichyl diphosphate => Dolichyl phosphate. Dolichyl diphosphate + H2O <=> Dolichyl phosphate + Orthophosphate (R01004, EC 3.6.1.43). Catalysed by dolichyldiphosphatase: 103513364.
  Polyprenol => Dolichol. Dolichol + NADP+ <=> Polyprenol + NADPH + H+ (R12299, EC 1.3.1.94). Catalysed by 3-oxo-5-alpha-steroid 4-dehydrogenase 3 / polyprenol reductase: 103507725.
  ditrans,polycis-Polyprenal => Dolichal. Dolichal + NADP+ <=> ditrans,polycis-Polyprenal + NADPH + H+ (R13444, EC 1.3.1.94). Catalysed by 3-oxo-5-alpha-steroid 4-dehydrogenase 3 / polyprenol reductase: 103507725.

## Interactions and regulation (reference wiring, genes placed by orthology)
  Key: -> activation, -| inhibition, => induced expression, =| repressed expression, --- binding, -+- dissociation, ..> indirect effect, -/- lost interaction, ... state change.
  103512631 [MAN1B]/103521396 [MAN1B] is linked to 103506272 [MAN1A_C] (relation type not given)
  103506272 [MAN1A_C] is linked to 103514339 [MGAT1]/103523282 [MGAT1] (relation type not given)

## Modules complete in this genome
  N-glycan precursor trimming (M00073)
